Organism: Microbispora bryophytorum. Proteins placed by automatic annotation (unreviewed entries).

Member: glutathione gamma-glutamate hydrolase (EC 3.4.19.13); gamma-glutamyltransferase (EC 2.3.2.2). Genes: ggt (GCM10011574_18140, A0A8H9LFB6)
  an S-substituted glutathione + H2O = an S-substituted L-cysteinylglycine + L-glutamate [RHEA:59468]
  an N-terminal (5-L-glutamyl)-[peptide] + an alpha-amino acid = 5-L-glutamyl amino acid + an N-terminal L-alpha-aminoacyl-[peptide] [RHEA:23904]
  glutathione + H2O = L-cysteinylglycine + L-glutamate [RHEA:28807]

Pathway: glutathione metabolism (sulfur metabolism) in Microbispora bryophytorum.
